# Other glycan degradation - Tolumonas auensis
KEGG pathway tau00511
Organism: Tolumonas auensis (Prokaryotes > Bacteria > other Gammaproteobacteria > Tolumonas)
The steps and any description are KEGG's general ones. This genome's genes are matched to them by orthology.
Class: Metabolism > Glycan biosynthesis and metabolism

Genes
* Tola_2910: beta-galactosidase [K01190; EC 3.2.1.23]
